DNA replication in Flavobacterium oncorhynchi

Class: Genetic information processing. Proteins placed by automatic annotation (unreviewed entries).

Member: ribonucleoside-diphosphate reductase (EC 1.17.4.1). Genes: B0A75_10685 (A0A226I0D4)
  a 2'-deoxyribonucleoside 5'-diphosphate + [thioredoxin]-disulfide + H2O = a ribonucleoside 5'-diphosphate + [thioredoxin]-dithiol [RHEA:23252]
Other members. Genes: B0A75_13605 (A0A226HXN4), B0A75_10690 (A0A226HZ86)
